Ubiquinone and other terpenoid-quinone biosynthesis in Corynebacterium macginleyi
Subsystem of 38290.32 (emmamglass/ProbioticsAndWomensHealth), a genome-scale metabolic model of Corynebacterium macginleyi. It holds 18 reactions and 13 genes.
The model file names no subsystems; reactions are grouped by the subsystem or pathway that their identifiers have in BiGG, VMH, KEGG or MetaCyc, so a group may be only a fragment of its pathway.
The model names genes by KEGG entries, such as ccj:UL81_05330. These are probably homologs, not this organism's own genes.

- Chorismate ⇌ Isochorismate in the cytosol. Menf (EC 5.4.4.2, 5.4.99.6), encoded by ccj:UL81_05330.
- 2-Oxoglutarate + H+ + Isochorismate → 2-Succinyl-5-enolpyruvyl-6-hydroxy-3-cyclohexene-1-carboxylate + CO2 in the cytosol. Sephchc Synthase (EC 2.2.1.9), encoded by csp:WM42_1014.
- L-Tyrosine + 2-Oxoglutarate ⇌ p-hydroxyphenylpyruvate + L-Glutamate in the cytosol. Tyrosine Transaminase (EC 2.6.1.1, 2.6.1.5, 2.6.1.57), encoded by cstr:CBE89_00260 or cfc:CFLV_08045.
- 2-Polyprenyl-6-methoxy-1,4-benzoquinone + S-Adenosyl-L-methionine ⇌ 2-Polyprenyl-3-methyl-6-methoxy-1,4-benzoquinone + S-Adenosyl-homocysteine + H+ in the cytosol. R08774 (EC 2.1.1.201), encoded by cstr:CBE89_11850 or mau:Micau_3047.
- S-Adenosyl-L-methionine + 2dmmq7 ⇌ S-Adenosyl-homocysteine + H+ + mql7 in the cytosol. S-Adenosyl-L-Methione:Demethylmenaquinone Methyltransferase (EC 2.1.1.163), encoded by cstr:CBE89_11850 or mau:Micau_3047.
- Demethylmenaquinol + S-Adenosyl-L-methionine ⇌ S-Adenosyl-homocysteine + H+ + Menaquinol in the cytosol. S-adenosyl-L-methione:demethylmenaquinol methyltransferase (EC 2.1.1.163), encoded by cstr:CBE89_11850 or mau:Micau_3047.
- 2-Octaprenyl-3-methyl-5-hydroxy-6-methoxy-1,4-benzoquinone + S-Adenosyl-L-methionine ⇌ Ubiquinone-8 + S-Adenosyl-homocysteine + 3 H+ in the cytosol. R05614 (EC 2.1.1.64), encoded by red:roselon_03607.
- 2-Octaprenyl-6-hydroxyphenol + S-Adenosyl-L-methionine ⇌ 2-Octaprenyl-6-methoxyphenol + S-Adenosyl-homocysteine + H+ in the cytosol. S-Adenosyl-L-Methionine:3-(All-Trans-Octaprenyl)Benzene-1,2-Diol 2-O-Methyltransferase (EC 2.1.1.222), encoded by red:roselon_03607.
- 3-Polyprenylcatechol + S-Adenosyl-L-methionine ⇌ 2-Polyprenyl-6-methoxyphenol + S-Adenosyl-homocysteine + H+ in the cytosol. S-Adenosyl-L-Methionine:3-Polyprenylcatechol 1-O-Methyltransferase; (EC 2.1.1.-, 2.1.1.222), encoded by red:roselon_03607.
- 2-Polyprenyl-3-methyl-5-hydroxy-6-methoxy-1,4-benzoquinone + S-Adenosyl-L-methionine ⇌ S-Adenosyl-homocysteine + Q in the cytosol. R08781 (EC 2.1.1.114, 2.1.1.64), encoded by red:roselon_03607.
- mql7 + NADH + H+ ⇌ Menaquinol + NAD in the cytosol. Nadh:Menaquinone Oxidoreductase (EC 1.6.5.2), encoded by emg:BBD33_11400.
- 2-Octaprenyl-6-methoxy-1,4-benzoquinone + S-Adenosyl-L-methionine → 2-Octaprenyl-3-methyl-6-methoxy-1,4-benzoquinone + S-Adenosyl-homocysteine + H+ in the cytosol. rxn03397_c (EC 2.1.1.201), encoded by cstr:CBE89_11850 or mau:Micau_3047.
- SHCHC → Succinylbenzoate + H2O in the cytosol. (1R,6R)-6-hydroxy-2-succinylcyclohexa-2,4-diene-1-carboxylate hydrolyase (2-succinylbenzoate-forming) (EC 4.2.1.113), encoded by car:cauri_0342.
- Succinylbenzoate + ATP + CoA → Succinylbenzoyl-CoA + PPi + AMP + H+ in the cytosol. O-Succinylbenzoate:CoA ligase (AMP-forming) (EC 6.2.1.26), encoded by ccj:UL81_01460.
- Succinylbenzoyl-CoA + H+ ⇌ 1,4-Dihydroxy-2-naphthoyl-CoA + H2O in the cytosol. Naphthoate Synthase (EC 4.1.3.36), encoded by car:cauri_0338.
- H2O + 1,4-Dihydroxy-2-naphthoyl-CoA → CoA + H+ + 1-4-Dihydroxy-2-naphthoate in the cytosol. 1,4-dihydroxy-2-naphthoyl-CoA hydrolase (EC 3.1.2.28), encoded by ccj:UL81_05870.
- 1-4-Dihydroxy-2-naphthoate + Phytyl diphosphate → Demethylphylloquinone + CO2 + PPi + 2 H+ in the cytosol. rxn04673 (EC 2.5.1.-), encoded by csp:WM42_1029.
- S-Adenosyl-L-methionine + Demethylphylloquinone → Vitamin K1 + S-Adenosyl-homocysteine + H+ in the cytosol. rxn04674 (EC 2.1.1.163), encoded by cstr:CBE89_11850 or mau:Micau_3047.

Genes: car:cauri_0338, csp:WM42_1029, emg:BBD33_11400, ccj:UL81_05330, cstr:CBE89_00260, cfc:CFLV_08045, cstr:CBE89_11850, mau:Micau_3047, car:cauri_0342, red:roselon_03607, ccj:UL81_05870, csp:WM42_1014, ccj:UL81_01460